Phenylalanine, tyrosine and tryptophan biosynthesis - Sturnus vulgaris (common starling)
KEGG pathway svg00400
Organism: Sturnus vulgaris (common starling) (Eukaryotes > Animals > Birds > Passeriformes)
Derived from the reference map by orthology, which does not show that the pathway is active here.
Class: Metabolism > Amino acid metabolism

[Reactions]
- Phenylpyruvate <=> L-Phenylalanine. L-Phenylalanine + 2-Oxoglutarate <=> Phenylpyruvate + L-Glutamate (R00694, EC 2.6.1.1, 2.6.1.5). Catalysed by tyrosine aminotransferase: TAT (106861275); aspartate aminotransferase, cytoplasmic: GOT1 (106859010); aspartate aminotransferase, mitochondrial: GOT2 (106855802).
- 3-(4-Hydroxyphenyl)pyruvate <=> L-Tyrosine. L-Tyrosine + 2-Oxoglutarate <=> 3-(4-Hydroxyphenyl)pyruvate + L-Glutamate (R00734, EC 2.6.1.1, 2.6.1.5). Catalysed by tyrosine aminotransferase: TAT; aspartate aminotransferase, cytoplasmic: GOT1; aspartate aminotransferase, mitochondrial: GOT2.
- L-Phenylalanine => Phenylpyruvate. L-Phenylalanine + H2O + Oxygen <=> Phenylpyruvate + Ammonia + Hydrogen peroxide (R00689, EC 1.4.3.2). Catalysed by L-amino-acid oxidase: IL4I1 (106864064).
- L-Phenylalanine => L-Tyrosine. Tetrahydrobiopterin + L-Phenylalanine + Oxygen <=> Dihydrobiopterin + L-Tyrosine + H2O (R01795, EC 1.14.16.1). Catalysed by phenylalanine-4-hydroxylase: PAH (106853618).
- L-Tyrosine => 3-(4-Hydroxyphenyl)pyruvate. L-Tyrosine + H2O + Oxygen <=> 3-(4-Hydroxyphenyl)pyruvate + Ammonia + Hydrogen peroxide (R00729, EC 1.4.3.2). Catalysed by L-amino-acid oxidase: IL4I1.
